Organism: Rhodoferax sediminis. Proteins placed by automatic annotation (unreviewed entries).

Member: cysteine desulfurase (EC 2.8.1.7). Genes: iscS (EUB48_11755, A0A515DBS1)
  (sulfur carrier)-H + L-cysteine = (sulfur carrier)-SH + L-alanine [RHEA:43892]

Pathway: iron-sulfur cluster biosynthesis (cofactor biosynthesis) in Rhodoferax sediminis.
